A KEGG organism pathway
Organism: Branchiostoma belcheri (Belcher's lancelet) (Eukaryotes > Animals > other Chordates > Cephalochordates)
The steps and any description are KEGG's general ones. This genome's genes are matched to them by orthology.

## Reactions
* Phosphatidylcholine <=> Arachidonate. Phosphatidylcholine + H2O <=> 1-Acyl-sn-glycero-3-phosphocholine + Arachidonate (R01317, EC 3.1.1.4). Catalysed by secretory phospholipase A2: 109462830, 109464209, 109468636, 109468640, 109470570, 109474620, 109474623, 109478353, 109483840, 109487311; cytosolic phospholipase A2: 109462020; calcium-independent phospholipase A2: 109483454; HRAS-like suppressor 3: 109475746, 109483502, 109483565, 109484161.
* Prostaglandin F2alpha => 15-Keto-prostaglandin F2alpha. Prostaglandin F2alpha + NAD+ <=> 15-Keto-prostaglandin F2alpha + NADH + H+ (R02683, EC 1.1.1.141). Catalysed by 15-hydroxyprostaglandin dehydrogenase (NAD): 109480599.
* Prostaglandin H2 <=> Prostaglandin E2 (R02265, EC 5.3.99.3). Catalysed by microsomal prostaglandin-E synthase 2: 109484551; microsomal prostaglandin-E synthase 1: 109480571; cytosolic prostaglandin-E synthase: 109478758.
* Prostaglandin E2 => (5Z,13E)-11alpha-Hydroxy-9,15-dioxoprost-5,13-dienoate. Prostaglandin E2 + NAD+ <=> (5Z,13E)-11alpha-Hydroxy-9,15-dioxoprost-5,13-dienoate + NADH + H+ (R02580, EC 1.1.1.141). Catalysed by 15-hydroxyprostaglandin dehydrogenase (NAD): 109480599.
* (5Z,13E)-11alpha-Hydroxy-9,15-dioxoprost-5,13-dienoate => (5Z)-11alpha-Hydroxy-9,15-dioxoprostanoate. (5Z)-11alpha-Hydroxy-9,15-dioxoprostanoate + NAD+ <=> (5Z,13E)-11alpha-Hydroxy-9,15-dioxoprost-5,13-dienoate + NADH + H+ (R04556, EC 1.3.1.48). Catalysed by prostaglandin reductase 3: 109486799; prostaglandin reductase 2: 109488213.
* (5Z,13E)-11alpha-Hydroxy-9,15-dioxoprost-5,13-dienoate => (5Z)-11alpha-Hydroxy-9,15-dioxoprostanoate. (5Z)-11alpha-Hydroxy-9,15-dioxoprostanoate + NADP+ <=> (5Z,13E)-11alpha-Hydroxy-9,15-dioxoprost-5,13-dienoate + NADPH + H+ (R04557, EC 1.3.1.48). Catalysed by prostaglandin reductase 3: 109486799; prostaglandin reductase 2: 109488213.
* Prostaglandin E2 => Prostaglandin F2alpha. Prostaglandin F2alpha + NADP+ <=> Prostaglandin E2 + NADPH + H+ (R02581, EC 1.1.1.184, 1.1.1.189). Catalysed by carbonyl reductase 1: 109476673, 109478761.
* Prostaglandin H2 <=> Prostaglandin D2 (R02266, EC 5.3.99.2). Catalysed by prostaglandin-H2 D-isomerase / glutathione transferase: 109461925, 109485411.
* Prostaglandin H2 => Prostaglandin F2alpha. Thioredoxin + Prostaglandin H2 <=> Thioredoxin disulfide + Prostaglandin F2alpha (R09506, EC 1.11.1.20). Catalysed by prostamide/prostaglandin F2alpha synthase: 109472697.
* Arachidonate => 15(S)-HPETE. Arachidonate + Oxygen <=> 15(S)-HPETE (R01593, EC 1.13.11.33). Catalysed by arachidonate 15-lipoxygenase (second type) / 8-lipoxygenase (S-type): 109467418, 109488215.
* 15(S)-HPETE => (15S)-15-Hydroxy-5,8,11-cis-13-trans-eicosatetraenoate. 2 Glutathione + 15(S)-HPETE <=> Glutathione disulfide + (15S)-15-Hydroxy-5,8,11-cis-13-trans-eicosatetraenoate + H2O (R07035, EC 1.11.1.12). Catalysed by phospholipid-hydroperoxide glutathione peroxidase: 109484469.
* 15(S)-HPETE <=> 15H-11,12-EETA (R07042, EC 1.14.14.1). Catalysed by cytochrome P450 family 2 subfamily C: 109470437; cytochrome P450 family 2 subfamily J: 109461524, 109461651, 109461725, 109461727, 109462264, 109465453, 109465656, 109466367, 109467919, 109471284, 109472128, 109472267, 109472270, 109475266, 109477936, 109480295, 109482013, 109482167, 109483920, 109483935, 109483947, 109483948, 109485002.
* 15H-11,12-EETA => 11,12,15-THETA. 15H-11,12-EETA + H2O <=> 11,12,15-THETA (R07044, EC 1.14.14.1). Catalysed by cytochrome P450 family 2 subfamily J: 109461524, 109461651, 109461725, 109461727, 109462264, 109465453, 109465656, 109466367, 109467919, 109471284, 109472128, 109472267, 109472270, 109475266, 109477936, 109480295, 109482013, 109482167, 109483920, 109483935, 109483947, 109483948, 109485002.
* 15(S)-HPETE <=> 11H-14,15-EETA (R07043, EC 1.14.14.1). Catalysed by cytochrome P450 family 2 subfamily C: 109470437; cytochrome P450 family 2 subfamily J: 109461524, 109461651, 109461725, 109461727, 109462264, 109465453, 109465656, 109466367, 109467919, 109471284, 109472128, 109472267, 109472270, 109475266, 109477936, 109480295, 109482013, 109482167, 109483920, 109483935, 109483947, 109483948, 109485002.
* 11H-14,15-EETA => 11,14,15-THETA. 11H-14,15-EETA + H2O <=> 11,14,15-THETA (R07045, EC 1.14.14.1). Catalysed by cytochrome P450 family 2 subfamily J: 109461524, 109461651, 109461725, 109461727, 109462264, 109465453, 109465656, 109466367, 109467919, 109471284, 109472128, 109472267, 109472270, 109475266, 109477936, 109480295, 109482013, 109482167, 109483920, 109483935, 109483947, 109483948, 109485002.
* Arachidonate => 8(R)-HPETE. Arachidonate + Oxygen <=> 8(R)-HPETE (R01594, EC 1.13.11.40). Catalysed by arachidonate 8-lipoxygenase / allene oxide synthase: 109464474, 109475945, 109487011.
* Arachidonate => 5(S)-HPETE. Arachidonate + Oxygen <=> 5(S)-HPETE (R01595, EC 1.13.11.34). Catalysed by arachidonate 5-lipoxygenase: 109463619, 109467523, 109478532, 109480412, 109481529, 109483336, 109486824.
* 5(S)-HPETE => Leukotriene A4. 5(S)-HPETE <=> Leukotriene A4 + H2O (R03058, EC 1.13.11.34). Catalysed by arachidonate 5-lipoxygenase: 109463619, 109467523, 109478532, 109480412, 109481529, 109483336, 109486824.
* Leukotriene A4 => Leukotriene B4. Leukotriene A4 + H2O <=> Leukotriene B4 (R03057, EC 3.3.2.6). Catalysed by leukotriene-A4 hydrolase: 109472094, 109476781.
* Leukotriene B4 => 12-Keto-leukotriene B4. Leukotriene B4 + NAD+ <=> 12-Keto-leukotriene B4 + H+ + NADH (R03863, EC 1.3.1.48). Catalysed by prostaglandin reductase 3: 109486799; prostaglandin reductase 2: 109488213.
* Leukotriene B4 => 12-Keto-leukotriene B4. Leukotriene B4 + NADP+ <=> 12-Keto-leukotriene B4 + H+ + NADPH (R03864, EC 1.3.1.48). Catalysed by prostaglandin reductase 3: 109486799; prostaglandin reductase 2: 109488213.
* Leukotriene C4 => Leukotriene D4. Leukotriene C4 + H2O <=> Leukotriene D4 + L-Glutamate (R09875, EC 3.4.19.14). Catalysed by gamma-glutamyltranspeptidase / glutathione hydrolase / leukotriene-C4 hydrolase: 109463686, 109465600, 109473021, 109473052, 109475113, 109475114, 109475288, 109475295, 109479414, 109479508, 109479921.
* 5(S)-HPETE => 5(S)-HETE. 2 Glutathione + 5(S)-HPETE <=> Glutathione disulfide + 5(S)-HETE + H2O (R07034, EC 1.11.1.12). Catalysed by phospholipid-hydroperoxide glutathione peroxidase: 109484469.
* 12(S)-HPETE => 12(S)-HETE. 2 Glutathione + 12(S)-HPETE <=> Glutathione disulfide + 12(S)-HETE + H2O (R13043, EC 1.11.1.12). Catalysed by phospholipid-hydroperoxide glutathione peroxidase: 109484469.
* Arachidonate => 12(R)-HPETE. Arachidonate + Oxygen <=> 12(R)-HPETE (R07038, EC 1.13.11.-). Catalysed by arachidonate 12-lipoxygenase (R-type): 109480516.
* Arachidonate => 19(S)-HETE. Arachidonate + [Reduced NADPH---hemoprotein reductase] + Oxygen <=> 19(S)-HETE + [Oxidized NADPH---hemoprotein reductase] + H2O (R07046, EC 1.14.14.1). Catalysed by cytochrome P450 family 2 subfamily J: 109461524, 109461651, 109461725, 109461727, 109462264, 109465453, 109465656, 109466367, 109467919, 109471284, 109472128, 109472267, 109472270, 109475266, 109477936, 109480295, 109482013, 109482167, 109483920, 109483935, 109483947, 109483948, 109485002.
* Arachidonate => 14,15-EET. Arachidonate + Oxygen + NADPH + H+ <=> 14,15-EET + NADP+ + H2O (R07048, EC 1.14.14.1). Catalysed by cytochrome P450 family 2 subfamily C: 109470437; cytochrome P450 family 2 subfamily J: 109461524, 109461651, 109461725, 109461727, 109462264, 109465453, 109465656, 109466367, 109467919, 109471284, 109472128, 109472267, 109472270, 109475266, 109477936, 109480295, 109482013, 109482167, 109483920, 109483935, 109483947, 109483948, 109485002.
* 14,15-EET => 14,15-DHET. 14,15-EET + H2O <=> 14,15-DHET (R07108, EC 3.3.2.10). Catalysed by soluble epoxide hydrolase / lipid-phosphate phosphatase: 109472833.
* Arachidonate => 11,12-EET. Arachidonate + Oxygen + NADPH + H+ <=> 11,12-EET + NADP+ + H2O (R07050, EC 1.14.14.1). Catalysed by cytochrome P450 family 2 subfamily C: 109470437; cytochrome P450 family 2 subfamily J: 109461524, 109461651, 109461725, 109461727, 109462264, 109465453, 109465656, 109466367, 109467919, 109471284, 109472128, 109472267, 109472270, 109475266, 109477936, 109480295, 109482013, 109482167, 109483920, 109483935, 109483947, 109483948, 109485002.
* 11,12-EET => 11,12-DHET. 11,12-EET + H2O <=> 11,12-DHET (R07109, EC 3.3.2.10). Catalysed by soluble epoxide hydrolase / lipid-phosphate phosphatase: 109472833.
* Arachidonate => 8,9-EET. Arachidonate + Oxygen + NADPH + H+ <=> 8,9-EET + NADP+ + H2O (R07051, EC 1.14.14.1). Catalysed by cytochrome P450 family 2 subfamily C: 109470437; cytochrome P450 family 2 subfamily J: 109461524, 109461651, 109461725, 109461727, 109462264, 109465453, 109465656, 109466367, 109467919, 109471284, 109472128, 109472267, 109472270, 109475266, 109477936, 109480295, 109482013, 109482167, 109483920, 109483935, 109483947, 109483948, 109485002.
* 8,9-EET => 8,9-DHET. 8,9-EET + H2O <=> 8,9-DHET (R07110, EC 3.3.2.10). Catalysed by soluble epoxide hydrolase / lipid-phosphate phosphatase: 109472833.
* Arachidonate => 5,6-EET. Arachidonate + Oxygen + NADPH + H+ <=> 5,6-EET + NADP+ + H2O (R07052, EC 1.14.14.1). Catalysed by cytochrome P450 family 2 subfamily C: 109470437; cytochrome P450 family 2 subfamily J: 109461524, 109461651, 109461725, 109461727, 109462264, 109465453, 109465656, 109466367, 109467919, 109471284, 109472128, 109472267, 109472270, 109475266, 109477936, 109480295, 109482013, 109482167, 109483920, 109483935, 109483947, 109483948, 109485002.
* 5,6-EET => 5,6-DHET. 5,6-EET + H2O <=> 5,6-DHET (R07111, EC 3.3.2.10). Catalysed by soluble epoxide hydrolase / lipid-phosphate phosphatase: 109472833.
* Arachidonate => 8(S)-HPETE. Arachidonate + Oxygen <=> 8(S)-HPETE (R07053, EC 1.13.11.-). Catalysed by arachidonate 15-lipoxygenase (second type) / 8-lipoxygenase (S-type): 109467418, 109488215.
* Arachidonate => 16(R)-HETE. Arachidonate + Oxygen + NADPH + H+ <=> 16(R)-HETE + NADP+ + H2O (R07054, EC 1.14.14.1). Catalysed by cytochrome P450 family 2 subfamily C: 109470437.

Name of this pathway: Arachidonic acid metabolism - Branchiostoma belcheri (Belcher's lancelet)
KEGG pathway bbel00590
Class: Metabolism > Lipid metabolism
